Glycolysis in Lachnoclostridium phytofermentans ISDg

Class: Carbohydrate degradation. Proteins placed by automatic annotation (unreviewed entries).

Sub-pathway: D-glyceraldehyde 3-phosphate and glycerone phosphate from D-glucose
Step 3 of 4: diphosphate--fructose-6-phosphate 1-phosphotransferase (EC 2.7.1.90). Genes: pfp (Cphy_3345, A9KT68)
  beta-D-fructose 6-phosphate + diphosphate = beta-D-fructose 1,6-bisphosphate + phosphate + H(+) [RHEA:13613]
Step 3 of 4: 6-phosphofructokinase (EC 2.7.1.11). Genes: pfkA (Cphy_0336, A9KSS9)
  beta-D-fructose 6-phosphate + ATP = beta-D-fructose 1,6-bisphosphate + ADP + H(+) [RHEA:16109]

Sub-pathway: pyruvate from D-glyceraldehyde 3-phosphate
Step 2 of 5: phosphoglycerate kinase (EC 2.7.2.3). Genes: pgk (Cphy_2875, A9KPF9)
  (2R)-3-phosphoglycerate + ATP = (2R)-3-phospho-glyceroyl phosphate + ADP [RHEA:14801]
Step 5 of 5: pyruvate kinase (EC 2.7.1.40). Genes: Cphy_0741 (A9KJX3), Cphy_2900 (A9KPI4)
  pyruvate + ATP = phosphoenolpyruvate + ADP + H(+) [RHEA:18157]
